L-arabinan degradation in Allocatelliglobosispora scoriae

Class: Glycan metabolism. Proteins placed by automatic annotation (unreviewed entries).

Other members. Genes: F4553_007980 (A0A841C3P5)
